A KEGG organism pathway
Organism: Shewanella polaris (Prokaryotes > Bacteria > other Gammaproteobacteria > Shewanella)
Projected from a reference pathway through KEGG orthologs, so not all of it need apply to this organism.

Reactions:
  L-Alanine <=> D-Alanine (R00401, EC 5.1.1.1). Catalysed by alanine racemase: alr (FH971_17355).
  D-Alanine => D-Alanyl-D-alanine. ATP + 2 D-Alanine <=> ADP + Orthophosphate + D-Alanyl-D-alanine (R01150, EC 6.3.2.4). Catalysed by D-alanine-D-alanine ligase: FH971_07085.
  D-Glutamine => D-Glutamate. D-Glutamine + H2O <=> D-Glutamate + Ammonia (R01579, EC 3.5.1.2). Catalysed by glutaminase: glsB (FH971_05455).
  D-Glutamate => UDP-N-acetylmuramoyl-L-alanyl-D-glutamate. ATP + UDP-N-acetylmuramoyl-L-alanine + D-Glutamate <=> ADP + Orthophosphate + UDP-N-acetylmuramoyl-L-alanyl-D-glutamate (R02783, EC 6.3.2.9). Catalysed by UDP-N-acetylmuramoylalanine--D-glutamate ligase: FH971_00615.
  L-Glutamate <=> D-Glutamate (R00260, EC 5.1.1.3). Catalysed by glutamate racemase: FH971_19040.
  LL-2,6-Diaminoheptanedioate <=> meso-2,6-Diaminoheptanedioate (R02735, EC 5.1.1.7). Catalysed by diaminopimelate epimerase: dapF (FH971_02140).
  meso-2,6-Diaminoheptanedioate => L-Lysine. meso-2,6-Diaminoheptanedioate <=> L-Lysine + CO2 (R00451, EC 4.1.1.20). Catalysed by diaminopimelate decarboxylase: lysA (FH971_02135).

Name of this pathway: D-Amino acid metabolism - Shewanella polaris
KEGG pathway spol00470
Class: Metabolism > Metabolism of other amino acids
